Protoheme biosynthesis in Cryobacterium luteum

Class: Porphyrin-containing compound metabolism. Proteins placed by automatic annotation (unreviewed entries).

Member: coproporphyrin ferrochelatase (EC 4.99.1.9). Genes: cpfC (E3O10_13135, A0A1H8B1C1)
  Fe-coproporphyrin III + 2 H(+) = coproporphyrin III + Fe(2+) [RHEA:49572]
